L-histidine degradation into L-glutamate in Tropicimonas isoalkanivorans

Class: Amino-acid degradation. Proteins placed by automatic annotation (unreviewed entries).

Sub-pathway: N-formimidoyl-L-glutamate from L-histidine
Step 1 of 3: histidine ammonia-lyase (EC 4.3.1.3). Genes: hutH (SAMN04488094_11053, A0A1I1MJR7)
  L-histidine = trans-urocanate + NH4(+) [RHEA:21232]
Step 2 of 3: urocanate hydratase (EC 4.2.1.49). Genes: hutU (SAMN04488094_11051, A0A1I1MQ52)
  4-imidazolone-5-propanoate = trans-urocanate + H2O [RHEA:13101]
Step 3 of 3: imidazolonepropionase (EC 3.5.2.7). Genes: hutI (SAMN04488094_11054, A0A1I1MKN3)
  4-imidazolone-5-propanoate + H2O = N-formimidoyl-L-glutamate [RHEA:23660]
